A pathway in Equus caballus.

How the pathway is wired (the order is not curated; it follows the arrows of the diagram):
1. Late response to stressor leads to GSK3B {P} (dashed line)
2. GSK3B {P} leads to FYN:SRC:YES1 complex
3. FYN:SRC:YES1 complex leads to FYN:SRC:YES1 complex
4. INSR inhibits GSK3B {P} (dashed line; PMID 22819548)
5. PIK3CA leads to CEBPB {P} (PMID 14570043)
6. CEBPB {P} leads to CEBPB (dashed line)
7. ARE (CEBPB, MAF, NFE2L2 {P at Ser40}) -> Phase II enzymes (GCLC:HMOX1:SLC7A11:NQO1:GSTA2:GCLM complex) (transcription/translation)
8. ARE (CEBPB, MAF, NFE2L2 {P at Ser40}) -> KEAP1:CUL3:RBX1 complex (transcription/translation)
9. KEAP1:CUL3:RBX1 complex leads to NFE2L2:KEAP1:CUL3:RBX1 complex
10. NFE2L2:KEAP1:CUL3:RBX1 complex leads to KEAP1 {O} (promoted by Early response to stressor)
11. NFE2L2:KEAP1:CUL3:RBX1 complex leads to Proteasome degradation of NRF2
12. NFE2L2:KEAP1:CUL3:RBX1 complex is converted to NFE2L2 {P at Ser40} (catalysed by EPHB2:MAPK8:AIMP2:PRKCA complex; promoted by Early response to stressor)
13. NFE2L2 {P at Ser40} leads to NFE2L2 {P at Ser40} (dashed line)
14. NFE2L2 {P at Ser40} leads to NFE2L2 {P at Tyr568} (catalysed by FYN:SRC:YES1 complex; PMID 22819548)
15. NFE2L2 {P at Tyr568} leads to Proteasome degradation of NRF2 (dashed line)

Also drawn, without a connecting line: (PGAM5 (PXMP2), NFE2L2, KEAP1)

Members (22): GSK3B, EPHB2, CEBPB, MAF, PIK3CA, GCLC, MAPK8, AIMP2, NFE2L2, PRKCA, HMOX1, SLC7A11, NQO1, GCLM, KEAP1, FYN, SRC, YES1, INSR, PXMP2, CUL3, RBX1

Pathway name: NRF2-ARE regulation
Organism: Equus caballus. WikiPathways WP4357.
This pathway was inferred from Homo sapiens pathway WP4357.gpml (WP4357_r140180) with a 97.0% conversion rate.
Classified as: nuclear factor, erythroid 2 like 2 signaling pathway; oxidative stress response pathway

Under basal conditions, Nrf2 is sequestered to the cytoplasm through binding with Keap1/Cul3/RBX1 and continually degraded via the proteasome. On early response to external stressors, Keap1 is oxidized or Nrf2 is phosphorylated by PKC. Nrf2 then translocates into the nucleus and binds to ARE (antioxidant-responsive) genes in order to increase or decrease transcription. A delayed response to external stressors causes phosphorylation of GSK-3β (by unknown tyrosine kinases), GSK-3β then activates Src kinases, which then translocate to the nucleus. Src kinases phosphorylate Nrf2 (Tyr568) which allows for nuclear export, ubiquitination and degradation of Nrf2. If insulin receptor signaling is initiated, GSK-3β activity is inhibited. Keap1 is also able to regulate Nrf2 activity through sequestration with PGAM5 to the mitochondria. In addition, PI3K also phosphorylates the CEBPB, inducing its translocation to the nucleus where it binds to the CEBPB response element within the xenobiotic response element, in conjunction with NRF2 binding to ARE.

Description was adapted from Fig 1 in Vomhof-Dekrey et al, and Fig 4 in Surh et al.
Protein phosphorylation sites were added based on information from PhosphoSitePlus (R).

Diagram labels: Autoregulatory loop; Nucleus
Notes on components:
- KEAP1 {O}: Cysteine residues are oxidized, causing KEAP1 to dislocate from NRF2
- KEAP1: Cysteine residues are oxidized, causing KEAP1 to dislocate from NRF2
References:
- Hornbeck PV et al. (2015) PhosphoSitePlus, 2014: mutations, PTMs and recalibrations. Nucleic Acids Res. PMID 25514926
- Vomhof-Dekrey EE et al. (2012) The Nrf2-antioxidant response element pathway: a target for regulating energy metabolism. J Nutr Biochem. PMID 22819548
- Niture SK et al. (2014) Regulation of Nrf2-an update. Free Radic Biol Med. PMID 23434765
- Surh YJ (2003) Cancer chemoprevention with dietary phytochemicals. Nat Rev Cancer. PMID 14570043